Entner-Doudoroff pathway in Algicella marina

Class: Carbohydrate metabolism. Proteins placed by automatic annotation (unreviewed entries).

Member: phosphogluconate dehydratase (EC 4.2.1.12). Genes: edd (GO499_17030, A0A6P1T423)
  6-phospho-D-gluconate = 2-dehydro-3-deoxy-6-phospho-D-gluconate + H2O [RHEA:17277]
